O-Antigen nucleotide sugar biosynthesis - Brachyistius frenatus (kelp perch)
KEGG pathway bfre00541
Organism: Brachyistius frenatus (kelp perch) (Eukaryotes > Animals > Fishes > other Teleostei)
Derived from the reference map by orthology, which does not show that the pathway is active here.
Class: Metabolism > Glycan biosynthesis and metabolism

[CMP-Neu5Ac/Neu5Gc biosynthesis, animals, UDP-GlcNAc => CMP-Neu5Ac => CMP-Neu5Gc (module M00955, complete in this genome)]
1. UDP-N-acetyl-alpha-D-glucosamine => N-Acetyl-D-mannosamine. UDP-N-acetyl-alpha-D-glucosamine + H2O <=> N-Acetyl-D-mannosamine + UDP (R00414, EC 3.2.1.183). Catalysed by bifunctional UDP-N-acetylglucosamine 2-epimerase / N-acetylmannosamine kinase: gne (138615126).
2. N-Acetyl-D-mannosamine => N-Acetyl-D-mannosamine 6-phosphate. ATP + N-Acetyl-D-mannosamine <=> ADP + N-Acetyl-D-mannosamine 6-phosphate (R02705, EC 2.7.1.60). Catalysed by bifunctional UDP-N-acetylglucosamine 2-epimerase / N-acetylmannosamine kinase: gne.
3. N-Acetyl-D-mannosamine 6-phosphate <=> N-Acetylneuraminate 9-phosphate. Reaction R04435. No gene is listed for this step.
4. N-Acetylneuraminate 9-phosphate => N-Acetylneuraminate. N-Acetylneuraminate 9-phosphate + H2O <=> N-Acetylneuraminate + Orthophosphate (R01805, EC 3.1.3.29). Catalysed by N-acylneuraminate-9-phosphatase: nanp (138615987).
5. N-Acetylneuraminate <=> CMP-N-acetylneuraminate. CTP + N-Acetylneuraminate <=> Diphosphate + CMP-N-acetylneuraminate (R01117, EC 2.7.7.43). Catalysed by N-acylneuraminate/3-deoxy-D-glycero-D-galacto-nononate cytidylyltransferase: cmasa (138630442).
6. CMP-N-acetylneuraminate => CMP-N-glycoloylneuraminate. CMP-N-acetylneuraminate + 2 Ferrocytochrome b5 + Oxygen + 2 H+ <=> CMP-N-glycoloylneuraminate + 2 Ferricytochrome b5 + H2O (R01115, EC 1.14.18.2). Catalysed by CMP-N-acetylneuraminate monooxygenase: cmah (138629474).

[GDP-L-Fuc biosynthesis, GDP-Man => GDP-L-Fuc (module M01016, complete in this genome)]
1. GDP-mannose => GDP-4-dehydro-6-deoxy-D-mannose. GDP-mannose <=> GDP-4-dehydro-6-deoxy-D-mannose + H2O (R00888, EC 4.2.1.47). Catalysed by GDPmannose 4,6-dehydratase: gmds (138631695).
2. GDP-4-dehydro-6-deoxy-D-mannose => GDP-L-fucose. GDP-L-fucose + NADP+ <=> GDP-4-dehydro-6-deoxy-D-mannose + NADPH + H+ (R05692, EC 1.1.1.271). Catalysed by GDP-L-fucose synthase: 138631696.

[Further reactions]
UDP-glucose => UDP-glucuronate. UDP-glucose + H2O + 2 NAD+ <=> UDP-glucuronate + 2 NADH + 2 H+ (R00286, EC 1.1.1.22). Catalysed by UDPglucose 6-dehydrogenase: ugdh (138620379).
dTDP-glucose => dTDP-4-oxo-6-deoxy-D-glucose. dTDP-glucose <=> dTDP-4-oxo-6-deoxy-D-glucose + H2O (R06513, EC 4.2.1.46). Catalysed by dTDP-glucose 4,6-dehydratase: 138628674.
3-Deoxy-D-glycero-D-galacto-non-2-ulopyranosonate => CMP-3-deoxy-D-glycero-D-galacto-non-2-ulopyranosonate. CTP + 3-Deoxy-D-glycero-D-galacto-non-2-ulopyranosonate <=> Diphosphate + CMP-3-deoxy-D-glycero-D-galacto-non-2-ulopyranosonate (R11441, EC 2.7.7.92). Catalysed by N-acylneuraminate/3-deoxy-D-glycero-D-galacto-nononate cytidylyltransferase: cmasa.
D-Mannose 1-phosphate <=> GDP-mannose. GTP + D-Mannose 1-phosphate <=> Diphosphate + GDP-mannose (R00885, EC 2.7.7.13). Catalysed by mannose-1-phosphate guanylyltransferase: gmppaa (138620961), gmppb (138629179).
Ferrocytochrome b5 + N-Acetylneuraminate => Ferricytochrome b5 + N-Glycoloyl-neuraminate. N-Acetylneuraminate + 2 Ferrocytochrome b5 + Oxygen + 2 H+ <=> N-Glycoloyl-neuraminate + 2 Ferricytochrome b5 + H2O (R01803, EC 1.14.18.2). Catalysed by CMP-N-acetylneuraminate monooxygenase: cmah.
N-Glycoloyl-neuraminate <=> CMP-N-glycoloylneuraminate. CTP + N-Glycoloyl-neuraminate <=> Diphosphate + CMP-N-glycoloylneuraminate (R04215, EC 2.7.7.43). Catalysed by N-acylneuraminate/3-deoxy-D-glycero-D-galacto-nononate cytidylyltransferase: cmasa.
Ferricytochrome b5 => Ferrocytochrome b5. NADH + 2 Ferricytochrome b5 <=> NAD+ + 2 Ferrocytochrome b5 + H+ (R00100, EC 1.6.2.2). Catalysed by cytochrome-b5 reductase: cyb5r3 (138628165), cyb5r2 (138630674), cyb5r4 (138632000).
N-Acetylneuraminate => N-Acetyl-D-mannosamine. N-Acetylneuraminate <=> N-Acetyl-D-mannosamine + Pyruvate (R01811, EC 4.1.3.3). Catalysed by N-acetylneuraminate lyase: npl (138618911).
D-Glucose 1-phosphate <=> UDP-glucose. UTP + D-Glucose 1-phosphate <=> Diphosphate + UDP-glucose (R00289, EC 2.7.7.9). Catalysed by UTP--glucose-1-phosphate uridylyltransferase: ugp2b (138634395), 138636700.
N-Acetyl-alpha-D-glucosamine 1-phosphate => UDP-N-acetyl-alpha-D-glucosamine. UTP + N-Acetyl-alpha-D-glucosamine 1-phosphate <=> Diphosphate + UDP-N-acetyl-alpha-D-glucosamine (R00416, EC 2.7.7.23). Catalysed by UDP-N-acetylglucosamine/UDP-N-acetylgalactosamine diphosphorylase: uap1 (138618813), uap1l1 (138632050).

[Modules complete in this genome]
CMP-Neu5Ac/Neu5Gc biosynthesis, animals, UDP-GlcNAc => CMP-Neu5Ac => CMP-Neu5Gc (M00955)
GDP-L-Fuc biosynthesis, GDP-Man => GDP-L-Fuc (M01016)
